Organism: Desulfovibrio piger ATCC 29098
Category: Metabolic
Propagated by homology from PW000886

Summary:
The synthesis of amino sugars and nucleotide sugars starts with the phosphorylation of N-Acetylmuramic acid (MurNac) through its transport from the periplasmic space to the cytoplasm. Once in the cytoplasm, MurNac and water undergo a reversible reaction through a N-acetylmuramic acid 6-phosphate etherase, producing a D-lactic acid and N-Acetyl-D-Glucosamine 6-phosphate. This latter compound can also be introduced into the cytoplasm through a phosphorylating PTS permase in the inner membrane that allows for the transport of N-Acetyl-D-glucosamine from the periplasmic space. N-Acetyl-D-Glucosamine 6-phosphate can also be obtained from chitin dependent reactions. Chitin is hydrated through a bifunctional chitinase to produce chitobiose. This in turn gets hydrated by a beta-hexosaminidase to produce N-acetyl-D-glucosamine. The latter undergoes an atp dependent phosphorylation leading to the production of N-Acetyl-D-Glucosamine 6-phosphate. N-Acetyl-D-Glucosamine 6-phosphate is then be deacetylated in order to produce Glucosamine 6-phosphate through a N-acetylglucosamine-6-phosphate deacetylase. This compound can either be isomerized or deaminated into Beta-D-fructofuranose 6-phosphate through a glucosamine-fructose-6-phosphate aminotransferase and a glucosamine-6-phosphate deaminase respectively. Glucosamine 6-phosphate undergoes a reversible reaction to glucosamine 1 phosphate through a phosphoglucosamine mutase. This compound is then acetylated through a bifunctional protein glmU to produce a N-Acetyl glucosamine 1-phosphate. N-Acetyl glucosamine 1-phosphate enters the nucleotide sugar synthesis by reacting with UTP and hydrogen ion through a bifunctional protein glmU releasing pyrophosphate and a Uridine diphosphate-N-acetylglucosamine.This compound can either be isomerized into a UDP-N-acetyl-D-mannosamine or undergo a reaction with phosphoenolpyruvic acid through UDP-N-acetylglucosamine 1-carboxyvinyltransferase releasing a phosphate and a UDP-N-Acetyl-alpha-D-glucosamine-enolpyruvate. UDP-N-acetyl-D-mannosamine undergoes a NAD dependent dehydrogenation through a UDP-N-acetyl-D-mannosamine dehydrogenase, releasing NADH, a hydrogen ion and a UDP-N-Acetyl-alpha-D-mannosaminuronate, This compound is then used in the production of enterobacterial common antigens. UDP-N-Acetyl-alpha-D-glucosamine-enolpyruvate is reduced through a NADPH dependent UDP-N-acetylenolpyruvoylglucosamine reductase, releasing a NADP and a UDP-N-acetyl-alpha-D-muramate. The latter is also involved in the D-glutamine and D-glutamate metabolism.

Reactions among these elements:
1. Glucosamine 6-phosphate <=> Glucosamine-1P; catalyst: phosphoglucosamine mutase
2. UDP-N-acetyl-α-D-glucosamine-enolpyruvate + NADPH + Hydrogen Ion => NADP + UDP-N-acetyl-α-D-muramate; catalyst: UDP-N-acetylenolpyruvoylglucosamine reductase
3. Uridine diphosphate-N-acetylglucosamine <=> UDP-N-acetyl-D-mannosamine; catalyst: UDP-N-acetylglucosamine 2-epimerase

Proteins:
Glutamate-1-semialdehyde 2,1-aminomutase; 6-phosphogluconolactonase; Glutamine--fructose-6-phosphate aminotransferase [isomerizing]; Uncharacterized protein; Phosphoglucosamine mutase; Bifunctional protein glmU; UDP-N-acetylglucosamine 2-epimerase; UDP-N-acetylglucosamine 1-carboxyvinyltransferase; UDP-N-acetylenolpyruvoylglucosamine reductase

Genes in the diagram:
hemL, pgl, glmS, DESPIG_00661, DESPIG_02141, DESPIG_00958, glmM, glmU, DESPIG_01084, DESPIG_02923, murA, murB, DESPIG_01579, DESPIG_00454, DESPIG_02287, DESPIG_02864

Compounds and other labels in the diagram:
Acetic acid; Acetyl-CoA; Adenosine diphosphate; Adenosine triphosphate; Ammonium; Antigen; Chitin; Chitobiose; Coenzyme A; D-Glutamine; D-Lactic acid; Glucosamine-1P; Glucosamine 6-phosphate; Hydrogen Ion; L-Glutamic acid; L-Glutamine; MurNAc; MurNAc-6-P; N-Acetyl-D-glucosamine; N-Acetyl-D-Glucosamine 6-Phosphate; N-Acetyl-glucosamine 1-phosphate; NAD; NADH; NADP; NADPH; Phosphate; Phosphoenolpyruvic acid; Protein; Pyrophosphate; UDP-N-acetyl-D-mannosamine; UDP-N-acetyl-α-D-glucosamine-enolpyruvate; UDP-N-acetyl-α-D-mannosaminuronate; UDP-N-acetyl-α-D-muramate; Uridine diphosphate-N-acetylglucosamine; Uridine triphosphate; Water; β-D-fructofuranose 6-phosphate

Pathway: Amino Sugar and Nucleotide Sugar Metabolism I (PW454211)